Organism: Paraburkholderia aromaticivorans. Proteins placed by automatic annotation (unreviewed entries).

Member: glycine hydroxymethyltransferase (EC 2.1.2.1). Genes: glyA (CJU94_02415, A0A248VFC3), glyA (CJU94_21595, A0A248VR38)
  (6R)-5,10-methylene-5,6,7,8-tetrahydrofolate + glycine + H2O = (6S)-5,6,7,8-tetrahydrofolate + L-serine [RHEA:15481]
Member: methylenetetrahydrofolate reductase (NADH) (EC 1.5.1.54); methylenetetrahydrofolate reductase [NAD(P)H] (EC 1.5.1.20). Genes: metF (CJU94_06270, A0A248VGX7)
  (6S)-5-methyl-5,6,7,8-tetrahydrofolate + NAD(+) = (6R)-5,10-methylene-5,6,7,8-tetrahydrofolate + NADH + H(+) [RHEA:19821]
Member: methenyltetrahydrofolate cyclohydrolase (EC 3.5.4.9); methylenetetrahydrofolate dehydrogenase (NADP(+)) (EC 1.5.1.5). Genes: folD (CJU94_12125, A0A248VJ33)
  (6R)-5,10-methenyltetrahydrofolate + H2O = (6R)-10-formyltetrahydrofolate + H(+) [RHEA:23700]
  (6R)-5,10-methylene-5,6,7,8-tetrahydrofolate + NADP(+) = (6R)-5,10-methenyltetrahydrofolate + NADPH [RHEA:22812]

Pathway: tetrahydrofolate interconversion (one-carbon metabolism) in Paraburkholderia aromaticivorans.
